Streptomyces sp. ITFR-16
========================

Carbohydrate-active enzymes of this genome, by CAZy family (locus or protein name [GenBank protein]).
Taxonomy ID: 3075198
Lineage: cellular organisms; Bacteria; Bacillati; Actinomycetota; Actinomycetes; Kitasatosporales; Streptomycetaceae; Streptomyces; unclassified Streptomyces
Glycoside Hydrolases (GH) in 159 proteins; GlycosylTransferases (GT) in 45 proteins; Polysaccharide Lyases (PL) in 9 proteins; Carbohydrate Esterases (CE) in 10 proteins; Auxiliary Activitys (AA) in 5 proteins; Carbohydrate-Binding Modules (CBM) in 70 proteins

GH1 (6): RLT58_06140 [WNI21536.1]; RLT58_02830 [WNI20920.1]; RLT58_10135 [WNI22269.1]; RLT58_07035 [WNI21699.1]; RLT58_12430 [WNI22685.1]; RLT58_23385 [WNI24654.1]
GH2 (3): RLT58_02775 [WNI20909.1]; RLT58_34590 [WNI26697.1]; RLT58_32130 [WNI26245.1]
GH2+CBM42 (1): RLT58_32140 (fragment) [WNI27117.1]
GH3 (8): RLT58_11565 [WNI22524.1]; RLT58_04405 [WNI21217.1]; RLT58_01840 [WNI20733.1]; RLT58_06125 [WNI21533.1]; RLT58_02795 [WNI20913.1]; RLT58_10090 [WNI22260.1]; RLT58_23565 [WNI24686.1]; RLT58_32095 [WNI26238.1]
GH4 (2): RLT58_04280 [WNI21192.1]; RLT58_23920 [WNI24749.1]
GH5 (1): RLT58_18780 [WNI23834.1]
GH5+CBM2 (2): RLT58_00840 [WNI20547.1]; RLT58_22950 [WNI24578.1]
GH6 (3): RLT58_05870 [WNI21485.1]; RLT58_30305 [WNI27102.1]; RLT58_23150 [WNI27011.1]
GH6+CBM3 (1): RLT58_31240 [WNI26080.1]
GH10 (1): RLT58_32100 [WNI26239.1]
GH10+CBM3 (1): RLT58_31250 [WNI26081.1]
GH11+CBM2 (1): RLT58_18860 [WNI26955.1]
GH12 (2): RLT58_00795 [WNI20538.1]; RLT58_04435 [WNI21222.1]
GH13 (9): RLT58_07015 (TreY) [WNI21695.1]; RLT58_13110 [WNI22804.1]; RLT58_12215 [WNI22644.1]; RLT58_10640 (TreS) [WNI22358.1]; RLT58_10430 (fragment) [WNI22323.1]; RLT58_10635 [WNI22357.1]; RLT58_33030 [WNI26410.1]; RLT58_26000 [WNI25121.1]; RLT58_23225 (fragment) [WNI24627.1]
GH13+CBM20 (1): RLT58_26015 [WNI25124.1]
GH13+CBM41+CBM41+CBM48+GH13 (1): RLT58_26020 (PulA) [WNI25125.1]
GH15 (2): RLT58_28465 [WNI27083.1]; RLT58_28130 [WNI25519.1]
GH16 (3): RLT58_05865 [WNI21484.1]; RLT58_23480 [WNI24670.1]; RLT58_24855 [WNI24913.1]
GH16+CBM13 (1): RLT58_05125 [WNI21343.1]
GH18 (3): RLT58_12480 [WNI22693.1]; RLT58_02640 [WNI26784.1]; RLT58_30400 [WNI25928.1]
GH18+CBM16 (1): RLT58_02495 [WNI20855.1]
GH18+CBM5 (2): RLT58_02960 [WNI20945.1]; RLT58_30325 [WNI25913.1]
GH20 (6): RLT58_06410 [WNI21587.1]; RLT58_11625 [WNI22535.1]; RLT58_13580 [WNI22892.1]; RLT58_06145 [WNI21537.1]; RLT58_23435 [WNI24663.1]; RLT58_22605 [WNI24514.1]
GH23 (2): RLT58_16395 [WNI23414.1]; RLT58_00070 [WNI20417.1]
GH25 (4): RLT58_01240 [WNI20622.1]; RLT58_10095 [WNI22261.1]; RLT58_11255 [WNI22472.1]; RLT58_01045 [WNI26775.1]
GH26 (1): RLT58_03440 [WNI21035.1]
GH27+CBM51 (1): RLT58_32320 [WNI26278.1]
GH29 (1): RLT58_26075 [WNI25136.1]
GH30+CBM13 (1): RLT58_00640 [WNI20511.1]
GH31 (2): RLT58_04400 (YicI) [WNI21216.1]; RLT58_30550 [WNI25957.1]
GH31+CBM51 (1): RLT58_29050 [WNI25683.1]
GH35 (1): RLT58_27115 [WNI25330.1]
GH36 (1): RLT58_05760 [WNI21463.1]
GH38 (1): RLT58_18790 [WNI23836.1]
GH42 (1): RLT58_04425 [WNI21220.1]
GH43 (1): RLT58_34460 [WNI27140.1]
GH43+CBM91 (1): RLT58_33785 [WNI26553.1]
GH46 (3): RLT58_06330 [WNI21571.1]; RLT58_06340 [WNI21573.1]; RLT58_04040 [WNI26796.1]
GH48+CBM3 (1): RLT58_31245 [WNI27111.1]
GH55 (4): RLT58_03450 (fragment) [WNI21037.1]; RLT58_03455 (fragment) [WNI21038.1]; RLT58_03445 (fragment) [WNI21036.1]; RLT58_12200 [WNI22641.1]
GH64 (1): RLT58_10030 [WNI22248.1]
GH65+CBM32 (1): RLT58_12490 [WNI22695.1]
GH74+CBM2 (1): RLT58_08320 [WNI21942.1]
GH75 (1): RLT58_05335 [WNI21385.1]
GH76 (1): RLT58_23605 [WNI24694.1]
GH77 (1): RLT58_23965 (MalQ) [WNI24758.1]
GH78 (2): RLT58_08475 [WNI21972.1]; RLT58_35640 [WNI27273.1]
GH84+CBM32 (2): RLT58_01640 [WNI20696.1]; RLT58_23955 [WNI24756.1]
GH85 (1): RLT58_18785 [WNI23835.1]
GH87 (2): RLT58_15745 [WNI23292.1]; RLT58_09490 [WNI26842.1]
GH87+CBM32 (1): RLT58_05015 [WNI21326.1]
GH92 (5): RLT58_01850 [WNI20734.1]; RLT58_07445 (fragment) [WNI21772.1]; RLT58_02770 [WNI20908.1]; RLT58_31775 [WNI26177.1]; RLT58_32125 [WNI26244.1]
GH93+CBM13 (1): RLT58_34595 [WNI27144.1]
GH95 (2): RLT58_04430 [WNI21221.1]; RLT58_33645 [WNI27129.1]
GH101+CBM51 (1): RLT58_10025 [WNI22247.1]
GH114 (1): RLT58_26240 [WNI25168.1]
GH115 (1): RLT58_32105 [WNI26240.1]
GH130 (1): RLT58_10440 [WNI22325.1]
GH136 (1): RLT58_13985 [WNI22967.1]
GH141+CBM47 (1): RLT58_03565 [WNI21059.1]
GH154 (2): RLT58_03265 [WNI21002.1]; RLT58_03610 [WNI21066.1]
GH158+CBM32 (1): RLT58_21520 [WNI24321.1]
GH171 (1): RLT58_28845 [WNI25644.1]
GH178 (1): RLT58_25480 [WNI25029.1]
GH183 (1): RLT58_10035 [WNI22249.1]
GH184 (2): RLT58_07600 [WNI21803.1]; RLT58_10040 [WNI22250.1]
GH193 (1): RLT58_12435 [WNI22686.1]
GHnc (7): RLT58_03485 (fragment) [WNI21044.1]; RLT58_06415 [WNI21588.1]; RLT58_04135 [WNI21163.1]; RLT58_11905 [WNI22585.1]; RLT58_06580 [WNI21620.1]; RLT58_28300 [WNI25552.1]; RLT58_27280 [WNI25359.1]
GHnc+CBM50 (3): RLT58_02790 [WNI20912.1]; RLT58_21830 [WNI24377.1]; RLT58_21835 [WNI24378.1]
GT1 (3): RLT58_08355 [WNI21949.1]; RLT58_35285 [WNI27206.1]; RLT58_32655 (fragment) [WNI26338.1]
GT2 (14): RLT58_17145 [WNI23537.1]; RLT58_13520 [WNI22881.1]; RLT58_07340 [WNI21756.1]; RLT58_08055 [WNI21890.1]; RLT58_22425 [WNI24483.1]; RLT58_22160 [WNI24436.1]; RLT58_22415 [WNI24481.1]; RLT58_24245 [WNI24809.1]; RLT58_23485 [WNI24671.1]; RLT58_21805 [WNI24373.1]; RLT58_22435 [WNI24485.1]; RLT58_30425 [WNI25933.1]; RLT58_23160 [WNI24616.1]; RLT58_32915 [WNI26389.1]
GT4 (10): RLT58_11920 [WNI22588.1]; RLT58_16085 (MshA) [WNI23355.1]; RLT58_29910 [WNI25835.1]; RLT58_28450 [WNI25572.1]; RLT58_26460 [WNI25210.1]; RLT58_34645 [WNI27146.1]; RLT58_32910 [WNI26388.1]; RLT58_25470 [WNI25027.1]; RLT58_19565 [WNI23976.1]; RLT58_32890 [WNI26384.1]
GT8 (1): RLT58_13530 [WNI22883.1]
GT20 (1): RLT58_15805 [WNI23303.1]
GT28 (1): RLT58_26715 (MurG) [WNI25256.1]
GT35 (1): RLT58_10630 (GlgP) [WNI22356.1]
GT39 (1): RLT58_21545 [WNI24326.1]
GT51 (3): RLT58_17895 [WNI23677.1]; RLT58_12740 [WNI22737.1]; RLT58_19685 [WNI23998.1]
GT81 (1): RLT58_15800 [WNI26926.1]
GT87 (1): RLT58_25310 (fragment) [WNI27041.1]
GT119 (4): RLT58_11155 [WNI22452.1]; RLT58_18165 [WNI23726.1]; RLT58_26710 (FtsW) [WNI25255.1]; RLT58_24185 (RodA) [WNI24797.1]
GTnc (3): RLT58_18865 [WNI23848.1]; RLT58_22220 [WNI24448.1]; RLT58_03800 [WNI26795.1]
PL8 (3): RLT58_03605 [WNI21065.1]; RLT58_10020 [WNI26854.1]; RLT58_33445 [WNI26489.1]
PL17 (1): RLT58_33470 [WNI26493.1]
PL31 (1): RLT58_27310 [WNI25365.1]
PL41 (1): RLT58_33455 [WNI26490.1]
PLnc (3): RLT58_16075 [WNI23353.1]; RLT58_33465 (fragment) [WNI26492.1]; RLT58_33590 (fragment) [WNI26517.1]
CE1 (1): RLT58_25430 [WNI25020.1]
CE4 (2): RLT58_02555 [WNI20867.1]; RLT58_11260 [WNI26873.1]
CE4+GT2 (1): RLT58_22515 [WNI24499.1]
CE7 (2): RLT58_29820 [WNI25820.1]; RLT58_33440 [WNI26488.1]
CE9 (1): RLT58_15835 (NagA) [WNI23308.1]
CE14 (3): RLT58_12255 (MshB) [WNI22652.1]; RLT58_13125 (McA) [WNI22807.1]; RLT58_05930 [WNI21496.1]
AA10 (4): RLT58_23180 [WNI24619.1]; RLT58_28685 [WNI25614.1]; RLT58_32040 [WNI26227.1]; RLT58_33710 [WNI26540.1]
AA10+CBM2 (1): RLT58_07470 [WNI21777.1]
CBM2+GH18 (3): RLT58_10965 [WNI22417.1]; RLT58_06290 [WNI21563.1]; RLT58_23355 [WNI24649.1]
CBM4+GH9+CBM2 (1): RLT58_15660 [WNI23276.1]
CBM5+GH19 (2): RLT58_19245 [WNI23917.1]; RLT58_19240 [WNI23916.1]
CBM6 (2): RLT58_04585 [WNI21249.1]; RLT58_24885 [WNI24919.1]
CBM6+GH99 (1): RLT58_24890 [WNI24920.1]
CBM11+GH3 (1): RLT58_10125 [WNI22267.1]
CBM13 (5): RLT58_08275 [WNI21934.1]; RLT58_05705 [WNI21453.1]; RLT58_05110 [WNI21341.1]; RLT58_12705 [WNI22730.1]; RLT58_04655 [WNI26802.1]
CBM13+GH18 (1): RLT58_05120 [WNI21342.1]
CBM13+GH55 (1): RLT58_05115 [WNI26809.1]
CBM14 (1): RLT58_34805 [WNI26732.1]
CBM16+GH18 (2): RLT58_09420 [WNI22148.1]; RLT58_12975 [WNI22783.1]
CBM32+CBM32+CBM32+GH87 (1): RLT58_33010 [WNI26406.1]
CBM32+CBM32+GH16 (1): RLT58_10130 [WNI22268.1]
CBM32+CBM32+GH87 (1): RLT58_01065 [WNI20588.1]
CBM32+GH158+CBM32 (1): RLT58_01805 [WNI20729.1]
CBM32+GH55 (1): RLT58_32005 [WNI26221.1]
CBM35 (1): RLT58_15850 [WNI23311.1]
CBM35+CBM35+GH87 (1): RLT58_23220 [WNI24626.1]
CBM48+GH13 (4): RLT58_07010 (GlgX) [WNI21694.1]; RLT58_07040 (TreZ) [WNI21700.1]; RLT58_10600 (GlgX) [WNI22351.1]; RLT58_10650 (GlgB) [WNI22360.1]
CBM50 (2): RLT58_03715 [WNI21085.1]; RLT58_19965 [WNI24048.1]
CBM50+GHnc (1): RLT58_31805 [WNI26181.1]
CBM67+GH78 (1): RLT58_33745 [WNI26546.1]
CBM108 (1): RLT58_02310 [WNI20819.1]
CBMnc (2): RLT58_32930 [WNI26392.1]; RLT58_32145 [WNI26247.1]